Heme O biosynthesis in Wigglesworthia glossinidia endosymbiont of Glossina morsitans morsitans (Yale colony)

Class: Porphyrin-containing compound metabolism. Proteins placed by automatic annotation (unreviewed entries).

Sub-pathway: heme O from protoheme
Step 1 of 1: heme o synthase (EC 2.5.1.141). Genes: cyoE (WIGMOR_0632, H6Q5G2)
  heme b + (2E,6E)-farnesyl diphosphate + H2O = Fe(II)-heme o + diphosphate [RHEA:28070]
